Organism: Brassica rapa
Source: MapMan bin assignment (PLAZA 5.0)

Genes assigned to this bin (9):
BraA01t01015Z BraA01t01016Z BraA03t14231Z BraA05t22273Z BraA06t23879Z BraA06t27494Z BraA08t33382Z BraA09t37802Z BraA09t41870Z

MapMan bin: RNA biosynthesis > transcriptional regulation > bZIP  transcription factor superfamily > transcription factor (DOG)
Identifier: 15.5.4.2
Parent bin: RNA biosynthesis > transcriptional regulation > bZIP  transcription factor superfamily
